L-histidine biosynthesis in Sphingomonas changbaiensis NBRC 104936

Class: Amino-acid biosynthesis. Proteins placed by automatic annotation (unreviewed entries).

Sub-pathway: L-histidine from 5-phospho-alpha-D-ribose 1-diphosphate
Step 1 of 9: ATP phosphoribosyltransferase (EC 2.4.2.17). Genes: hisG (SCH01S_48_01840, A0A0E9MRY0)
  1-(5-phospho-beta-D-ribosyl)-ATP + diphosphate = 5-phospho-alpha-D-ribose 1-diphosphate + ATP [RHEA:18473]
Step 2 of 9: phosphoribosyl-ATP diphosphatase (EC 3.6.1.31). Genes: hisE (SCH01S_48_00830, A0A0E9MS98)
  1-(5-phospho-beta-D-ribosyl)-ATP + H2O = 1-(5-phospho-beta-D-ribosyl)-5'-AMP + diphosphate + H(+) [RHEA:22828]
Step 3 of 9: phosphoribosyl-AMP cyclohydrolase (EC 3.5.4.19); phosphoribosyl-ATP diphosphatase (EC 3.6.1.31). Genes: hisI (SCH01S_38_00280, A0A0E9MQB6)
  1-(5-phospho-beta-D-ribosyl)-5'-AMP + H2O = 1-(5-phospho-beta-D-ribosyl)-5-[(5-phospho-beta-D-ribosylamino)methylideneamino]imidazole-4-carboxamide [RHEA:20049]
  1-(5-phospho-beta-D-ribosyl)-ATP + H2O = 1-(5-phospho-beta-D-ribosyl)-5'-AMP + diphosphate + H(+) [RHEA:22828]
Step 4 of 9: 1-(5-phosphoribosyl)-5-[(5-phosphoribosylamino)methylideneamino]imidazole-4-carboxamide isomerase (EC 5.3.1.16). Genes: hisA (SCH01S_48_00850, A0A0E9MSP1)
  1-(5-phospho-beta-D-ribosyl)-5-[(5-phospho-beta-D-ribosylamino)methylideneamino]imidazole-4-carboxamide = 5-[(5-phospho-1-deoxy-D-ribulos-1-ylimino)methylamino]-1-(5-phospho-beta-D-ribosyl)imidazole-4-carboxamide [RHEA:15469]
Step 5 of 9: imidazole glycerol-phosphate synthase (EC 4.3.2.10). Genes: hisF (SCH01S_48_00840, A0A0E9MTI0)
  5-[(5-phospho-1-deoxy-D-ribulos-1-ylimino)methylamino]-1-(5-phospho-beta-D-ribosyl)imidazole-4-carboxamide + L-glutamine = D-erythro-1-(imidazol-4-yl)glycerol 3-phosphate + 5-amino-1-(5-phospho-beta-D-ribosyl)imidazole-4-carboxamide + L-glutamate + H(+) [RHEA:24793]
Step 5 of 9: imidazole glycerol-phosphate synthase (EC 4.3.2.10); glutaminase (EC 3.5.1.2). Genes: hisH (SCH01S_48_00860, A0A0E9MRP5)
  5-[(5-phospho-1-deoxy-D-ribulos-1-ylimino)methylamino]-1-(5-phospho-beta-D-ribosyl)imidazole-4-carboxamide + L-glutamine = D-erythro-1-(imidazol-4-yl)glycerol 3-phosphate + 5-amino-1-(5-phospho-beta-D-ribosyl)imidazole-4-carboxamide + L-glutamate + H(+) [RHEA:24793]
  L-glutamine + H2O = L-glutamate + NH4(+) [RHEA:15889]
Step 6 of 9: imidazoleglycerol-phosphate dehydratase (EC 4.2.1.19). Genes: hisB (SCH01S_48_00880, A0A0E9MSA2)
  D-erythro-1-(imidazol-4-yl)glycerol 3-phosphate = 3-(imidazol-4-yl)-2-oxopropyl phosphate + H2O [RHEA:11040]
Step 7 of 9: histidinol-phosphate transaminase (EC 2.6.1.9). Genes: hisC (SCH01S_45_00510, A0A0E9MRU3)
  L-histidinol phosphate + 2-oxoglutarate = 3-(imidazol-4-yl)-2-oxopropyl phosphate + L-glutamate [RHEA:23744]
Step 9 of 9: histidinol dehydrogenase (EC 1.1.1.23). Genes: hisD (SCH01S_48_01830, A0A0E9MSX5)
  L-histidinol + 2 NAD(+) + H2O = L-histidine + 2 NADH + 3 H(+) [RHEA:20641]
